Glycolysis in Brucella pseudogrignonensis

Class: Carbohydrate degradation. Proteins placed by automatic annotation (unreviewed entries).

Sub-pathway: D-glyceraldehyde 3-phosphate and glycerone phosphate from D-glucose
Step 2 of 4: glucose-6-phosphate isomerase (EC 5.3.1.9). Genes: CEV34_5293 (A0A256G193), pgi (CEV34_1884, A0A256GKT3)
  alpha-D-glucose 6-phosphate = beta-D-fructose 6-phosphate [RHEA:11816]
Step 4 of 4: fructose-bisphosphate aldolase (EC 4.1.2.13). Genes: CEV34_5408 (A0A256G041), CEV34_0969 (A0A256GPA8), CEV34_0021 (A0A256GUV9)
  beta-D-fructose 1,6-bisphosphate = D-glyceraldehyde 3-phosphate + dihydroxyacetone phosphate [RHEA:14729]

Sub-pathway: D-glyceraldehyde 3-phosphate from glycerone phosphate
Step 1 of 1: triose-phosphate isomerase (EC 5.3.1.1). Genes: CEV34_5410 (A0A256G0I5), tpiA (CEV34_0166, A0A256GUB4)
  D-glyceraldehyde 3-phosphate = dihydroxyacetone phosphate [RHEA:18585]

Sub-pathway: pyruvate from D-glyceraldehyde 3-phosphate
Step 2 of 5: phosphoglycerate kinase (EC 2.7.2.3). Genes: pgk (CEV34_0967, A0A256GNY9)
  (2R)-3-phosphoglycerate + ATP = (2R)-3-phospho-glyceroyl phosphate + ADP [RHEA:14801]
Step 3 of 5: phosphoglycerate mutase (2,3-diphosphoglycerate-dependent) (EC 5.4.2.11); phosphoglycerate mutase (2,3-diphosphoglycerate-independent) (EC 5.4.2.12). Genes: gpmA (CEV34_0792, A0A256GPT2)
  (2R)-2-phosphoglycerate = (2R)-3-phosphoglycerate [RHEA:15901]
Step 4 of 5: phosphopyruvate hydratase (EC 4.2.1.11). Genes: eno (CEV34_0160, A0A1A9FJL4)
  (2R)-2-phosphoglycerate = phosphoenolpyruvate + H2O [RHEA:10164]
Step 5 of 5: pyruvate kinase (EC 2.7.1.40). Genes: pyk (CEV34_0987, A0A256GPQ4)
  pyruvate + ATP = phosphoenolpyruvate + ADP + H(+) [RHEA:18157]
